Chorismate biosynthesis in Aspergillus nomiae NRRL 13137

Class: Metabolic intermediate biosynthesis. Proteins placed by automatic annotation (unreviewed entries).

Sub-pathway: chorismate from D-erythrose 4-phosphate and phosphoenolpyruvate
Step 1 of 7: 3-deoxy-7-phosphoheptulonate synthase (EC 2.5.1.54). Genes: ANOM_008416 (A0A0L1IY74), ANOM_007231 (A0A0L1J1A4), ANOM_006091 (A0A0L1J3I9)
  D-erythrose 4-phosphate + phosphoenolpyruvate + H2O = 7-phospho-2-dehydro-3-deoxy-D-arabino-heptonate + phosphate [RHEA:14717]
Step 6 of 7: 3-phosphoshikimate 1-carboxyvinyltransferase (EC 2.5.1.19); 3-dehydroquinate synthase (EC 4.2.3.4); 3-dehydroquinate dehydratase (EC 4.2.1.10); shikimate dehydrogenase (NADP(+)) (EC 1.1.1.25); shikimate kinase (EC 2.7.1.71). Genes: ANOM_002350 (A0A0L1JCX6)
  3-phosphoshikimate + phosphoenolpyruvate = 5-O-(1-carboxyvinyl)-3-phosphoshikimate + phosphate [RHEA:21256]
  7-phospho-2-dehydro-3-deoxy-D-arabino-heptonate = 3-dehydroquinate + phosphate [RHEA:21968]
  3-dehydroquinate = 3-dehydroshikimate + H2O [RHEA:21096]
  shikimate + NADP(+) = 3-dehydroshikimate + NADPH + H(+) [RHEA:17737]
  shikimate + ATP = 3-phosphoshikimate + ADP + H(+) [RHEA:13121]
Step 7 of 7: chorismate synthase (EC 4.2.3.5). Genes: ANOM_010978 (A0A0L1INF4)
  5-O-(1-carboxyvinyl)-3-phosphoshikimate = chorismate + phosphate [RHEA:21020]

Not placed at a step:
Other members. Genes: ANOM_001969 (A0A0L1JDD4)
